# Carbon fixation in photosynthetic organisms - Bartonella henselae Houston-1
KEGG pathway bhe00710
Organism: Bartonella henselae Houston-1 (Prokaryotes > Bacteria > Alphaproteobacteria > Bartonella)
The steps and any description are KEGG's general ones. This genome's genes are matched to them by orthology.
Class: Metabolism > Energy metabolism

[CAM (Crassulacean acid metabolism), light (module M00169, complete in this genome)]
1. (S)-Malate <=> Pyruvate + CO2. (S)-Malate + NADP+ <=> Pyruvate + CO2 + NADPH + H+ (R00216, EC 1.1.1.40). Catalysed by malate dehydrogenase (oxaloacetate-decarboxylating)(NADP+): maeB (BH01010), BH07470.
2. Pyruvate => Phosphoenolpyruvate. ATP + Pyruvate + Orthophosphate <=> AMP + Phosphoenolpyruvate + Diphosphate (R00206, EC 2.7.9.1). Catalysed by pyruvate, orthophosphate dikinase: ppdK (BH04570).

[Reductive pentose phosphate cycle (Calvin cycle) (module M00165, partly present)]
1. CO2 + D-Ribulose 1,5-bisphosphate => 3-Phospho-D-glycerate. Reaction R00024. No gene is listed for this step.
2. 3-Phospho-D-glycerate => 3-Phospho-D-glyceroyl phosphate. ATP + 3-Phospho-D-glycerate <=> ADP + 3-Phospho-D-glyceroyl phosphate (R01512, EC 2.7.2.3). Catalysed by phosphoglycerate kinase: pgk (BH15070).
3. 3-Phospho-D-glyceroyl phosphate => D-Glyceraldehyde 3-phosphate. D-Glyceraldehyde 3-phosphate + Orthophosphate + NAD+ <=> 3-Phospho-D-glyceroyl phosphate + NADH + H+ (R01061, EC 1.2.1.12). Catalysed by glyceraldehyde 3-phosphate dehydrogenase (phosphorylating): gap (BH15080).
4. D-Glyceraldehyde 3-phosphate <=> Glycerone phosphate (R01015, EC 5.3.1.1). Catalysed by triosephosphate isomerase (TIM): tpiA (BH05680).
5. D-Glyceraldehyde 3-phosphate + Glycerone phosphate => D-Fructose 1,6-bisphosphate. D-Fructose 1,6-bisphosphate <=> Glycerone phosphate + D-Glyceraldehyde 3-phosphate (R01068, EC 4.1.2.13). Catalysed by fructose-bisphosphate aldolase, class I: fbaB (BH15060).
6. D-Fructose 1,6-bisphosphate => D-Fructose 6-phosphate. D-Fructose 1,6-bisphosphate + H2O <=> D-Fructose 6-phosphate + Orthophosphate (R00762, EC 3.1.3.11). Catalysed by fructose-1,6-bisphosphatase II / sedoheptulose-1,7-bisphosphatase: glpX (BH10020).
7. D-Fructose 6-phosphate + D-Glyceraldehyde 3-phosphate <=> D-Erythrose 4-phosphate + D-Xylulose 5-phosphate (R01067, EC 2.2.1.1). Catalysed by transketolase: tktA (BH15090).
8. D-Erythrose 4-phosphate + Glycerone phosphate => Sedoheptulose 1,7-bisphosphate. Sedoheptulose 1,7-bisphosphate <=> Glycerone phosphate + D-Erythrose 4-phosphate (R01829, EC 4.1.2.13). Catalysed by fructose-bisphosphate aldolase, class I: fbaB.
9. From the product of step 7: D-Erythrose 4-phosphate + D-Fructose 6-phosphate => Sedoheptulose 7-phosphate + D-Glyceraldehyde 3-phosphate. Sedoheptulose 7-phosphate + D-Glyceraldehyde 3-phosphate <=> D-Erythrose 4-phosphate + D-Fructose 6-phosphate (R08575, EC 2.2.1.2). Catalysed by transaldolase: talC (BH15370).
10. From the product of step 8: Sedoheptulose 1,7-bisphosphate => Sedoheptulose 7-phosphate. Sedoheptulose 1,7-bisphosphate + H2O <=> Sedoheptulose 7-phosphate + Orthophosphate (R01845, EC 3.1.3.11, 3.1.3.37). Catalysed by fructose-1,6-bisphosphatase II / sedoheptulose-1,7-bisphosphatase: glpX.
11. Sedoheptulose 7-phosphate + D-Glyceraldehyde 3-phosphate <=> D-Ribose 5-phosphate + D-Xylulose 5-phosphate (R01641, EC 2.2.1.1). Catalysed by transketolase: tktA.
12. D-Ribose 5-phosphate <=> D-Ribulose 5-phosphate (R01056, EC 5.3.1.6). Catalysed by ribose 5-phosphate isomerase A: rpiA (BH06410).
13. From the product of step 11: D-Xylulose 5-phosphate => D-Ribulose 5-phosphate. D-Ribulose 5-phosphate <=> D-Xylulose 5-phosphate (R01529, EC 5.1.3.1). Catalysed by ribulose-phosphate 3-epimerase: rpe (BH09680).
14. D-Ribulose 5-phosphate => D-Ribulose 1,5-bisphosphate. Reaction R01523. No gene is listed for this step.

[Further reactions]
Oxaloacetate => (S)-Malate. (S)-Malate + NAD+ <=> Oxaloacetate + NADH + H+ (R00342, EC 1.1.1.37). Catalysed by malate dehydrogenase: mdh (BH16570).

[Modules complete in this genome]
CAM (Crassulacean acid metabolism), light (M00169)
